Salicylic acid signaling

Organism: Coffea canephora
Source: Plant Reactome R-CCN-6788019

Inferred computationally, by protein orthology, from the curated rice pathway; names of forms and residue numbers follow that pathway's proteins.

Part of: Hormone signaling, transport, and metabolism

Steps (the source gives no order; links and order are inferred where one step's product is used by another):

Step 1. NPR1/NH1 activated by SA and Cu2+
Equation: Cu2+ + ST + GSCOC_T00041641001 → activated NPR1/NH1
Location: cytosol
Where:
  ST = salicylate
  activated NPR1/NH1 = complex of Cu2+, ST, GSCOC_T00041641001
Next: step 2

Step 2. Nuclear uptake of activated NPR1/NH1
Equation: activated NPR1/NH1 [cytosol] → activated NPR1/NH1 [nucleoplasm]
Next: step 3

Step 3. TGA2/4 like binds activated NPR1/NH1
Equation: activated NPR1/NH1 + TGA2/4 like → TGA/activated NPR1
Location: nucleoplasm
Where:
  TGA2/4 like = any of Homologues of OS03G0318600, GSCOC_T00023979001
  Homologues of OS03G0318600 = any of GSCOC_T00028601001, GSCOC_T00028996001
  TGA/activated NPR1 = complex of activated NPR1/NH1, TGA2/4 like
Next: step 4

Step 4. SSN2 binds TGA/activated NPR1
Equation: GSCOC_T00014526001 + TGA/activated NPR1 → TGA/NPR1/SSN2 complex
Location: nucleoplasm
Where:
  TGA/NPR1/SSN2 complex = complex of TGA/activated NPR1, GSCOC_T00014526001

Step 5. Cu2+ Salicylic acid activate NPR3/NPR4
Equation: Homologues of OsNH3/OsNH2/NPR3/NPR4 Like (OS01G0767900) + Cu2+ + ST → activated NPR3/NPR4
Location: cytosol
Where:
  Homologues of OsNH3/OsNH2/NPR3/NPR4 Like (OS01G0767900) = any of GSCOC_T00000937001, GSCOC_T00005132001
  activated NPR3/NPR4 = complex of Cu2+, ST, Homologues of OsNH3/OsNH2/NPR3/NPR4 Like (OS01G0767900)
Next: step 6

Step 6. Proteasomal degradation of OsNH1/NPR1 like
Inputs: GSCOC_T00041641001
Location: cytosol
Activators (+): activated NPR3/NPR4

Step 7. Nuclear uptake of EDs1/PAD4 complex
Equation: EDS1/PAD4 complex [cytosol] → EDS1/PAD4 complex [nucleoplasm]
Where:
  EDS1/PAD4 complex = complex of GSCOC_T00008636001, Ghost homologue of PAD4/EDS1 (Os09g0392100)
Next: step 8

Step 8. Transcription of ICS1(Os09g0361500)
Outputs: GSCOC_T00042318001
Location: nucleoplasm
Activators (+): activated CaM/CBP60g/SARD1 complex | EDS1/PAD4 complex | CPK5/Ca2+/WRKY complex
Negative regulators: activated CaM/CBP60a complex
Where:
  activated CaM/CBP60g/SARD1 complex = complex of Homologues of Os02g0177800, GSCOC_T00022498001, CaM/Ca2+
  Homologues of Os02g0177800 = any of GSCOC_T00029274001, GSCOC_T00041396001
  CaM/Ca2+ = complex of Ca2+, Ghost homologue of CaM
  activated CaM/CBP60a complex = complex of CBP60a, CaM/Ca2+
  CBP60a = any of GSCOC_T00018293001, GSCOC_T00018290001
  CPK5/Ca2+/WRKY complex = complex of CPK5/Ca2+ complex, Homologues of Os06g0649000
  CPK5/Ca2+ complex = complex of GSCOC_T00040994001, Ca2+
  Homologues of Os06g0649000 = any of GSCOC_T00011881001, GSCOC_T00022253001, GSCOC_T00011880001

Step 9. Transcription of HSF1
Outputs: GSCOC_T00040349001
Location: nucleoplasm
Activators (+): Phosphorylated WRKY 45

Step 10. Transcription of WRKY 13
Outputs: GSCOC_T00016884001
Location: nucleoplasm

Step 11. SA binds and activates OsMPK6
Equation: ST + GSCOC_T00035442001 → activated MPK6
Location: cytosol
Where:
  activated MPK6 = complex of ST, GSCOC_T00035442001

Step 12. Homologous recombination DNA repair (BRCA2A like)
Equation: GSCOC_T00023281001 + DNA breakage → Homologous recombination/ DNA repair
Location: nucleoplasm
Activators (+): salicylate

Genes (22): GSCOC_T00000937001, GSCOC_T00005132001, GSCOC_T00008636001, GSCOC_T00011880001, GSCOC_T00011881001, GSCOC_T00014526001, GSCOC_T00016884001, GSCOC_T00018290001, GSCOC_T00018293001, GSCOC_T00022253001, GSCOC_T00022498001, GSCOC_T00023281001, GSCOC_T00023979001, GSCOC_T00028601001, GSCOC_T00028996001, GSCOC_T00029274001, GSCOC_T00035442001, GSCOC_T00040349001, GSCOC_T00040994001, GSCOC_T00041396001, GSCOC_T00041641001, GSCOC_T00042318001